Organism: Psychrobacter arcticus 273-4. Proteins placed by automatic annotation (unreviewed entries).

Sub-pathway: glutathione from L-cysteine and L-glutamate
Step 1 of 2: glutamate--cysteine ligase (EC 6.3.2.2). Genes: gshA (Psyc_0035, Q4FVP9)
  L-cysteine + L-glutamate + ATP = gamma-L-glutamyl-L-cysteine + ADP + phosphate + H(+) [RHEA:13285]
Step 2 of 2: glutathione synthase (EC 6.3.2.3). Genes: gshB (Psyc_1752, Q4FQV8)
  gamma-L-glutamyl-L-cysteine + glycine + ATP = glutathione + ADP + phosphate + H(+) [RHEA:13557]

Pathway: glutathione biosynthesis (sulfur metabolism) in Psychrobacter arcticus 273-4.
